A KEGG organism pathway
Organism: Campylobacter armoricus (Prokaryotes > Bacteria > Campylobacterota > Campylobacter)
Projected from a reference pathway through KEGG orthologs, so not all of it need apply to this organism.

[Reaction sequence 1 (genes listed for only part of it)]
(1) CO2 + D-Ribulose 1,5-bisphosphate => 3-Phospho-D-glycerate. Reaction R00024. No gene is listed for this step.
(2) 3-Phospho-D-glycerate => 3-Phospho-D-glyceroyl phosphate. ATP + 3-Phospho-D-glycerate <=> ADP + 3-Phospho-D-glyceroyl phosphate (R01512, EC 2.7.2.3). Catalysed by phosphoglycerate kinase: pgk (CARM_0397).
(3) 3-Phospho-D-glyceroyl phosphate => D-Glyceraldehyde 3-phosphate. D-Glyceraldehyde 3-phosphate + Orthophosphate + NAD+ <=> 3-Phospho-D-glyceroyl phosphate + NADH + H+ (R01061, EC 1.2.1.12). Catalysed by glyceraldehyde 3-phosphate dehydrogenase (phosphorylating): gapA (CARM_0398).
(4) D-Glyceraldehyde 3-phosphate <=> Glycerone phosphate (R01015, EC 5.3.1.1). Catalysed by triosephosphate isomerase (TIM): tpiA (CARM_0396).
(5) D-Glyceraldehyde 3-phosphate + Glycerone phosphate => D-Fructose 1,6-bisphosphate. D-Fructose 1,6-bisphosphate <=> Glycerone phosphate + D-Glyceraldehyde 3-phosphate (R01068, EC 4.1.2.13). Catalysed by fructose-bisphosphate aldolase, class II: fbaA (CARM_0934).
(6) D-Fructose 1,6-bisphosphate => D-Fructose 6-phosphate. D-Fructose 1,6-bisphosphate + H2O <=> D-Fructose 6-phosphate + Orthophosphate (R00762, EC 3.1.3.11). Catalysed by fructose-1,6-bisphosphatase I: fbp (CARM_0790).
(7) D-Fructose 6-phosphate + D-Glyceraldehyde 3-phosphate <=> D-Erythrose 4-phosphate + D-Xylulose 5-phosphate (R01067, EC 2.2.1.1). Catalysed by transketolase: tkt (CARM_0085).
(8) D-Erythrose 4-phosphate + Glycerone phosphate => Sedoheptulose 1,7-bisphosphate. Sedoheptulose 1,7-bisphosphate <=> Glycerone phosphate + D-Erythrose 4-phosphate (R01829, EC 4.1.2.13). Catalysed by fructose-bisphosphate aldolase, class II: fbaA.
(9) From the product of step 7: D-Erythrose 4-phosphate + D-Fructose 6-phosphate => Sedoheptulose 7-phosphate + D-Glyceraldehyde 3-phosphate. Sedoheptulose 7-phosphate + D-Glyceraldehyde 3-phosphate <=> D-Erythrose 4-phosphate + D-Fructose 6-phosphate (R08575, EC 2.2.1.2). Catalysed by transaldolase: tal (CARM_1394).
(10) From the product of step 8: Sedoheptulose 1,7-bisphosphate => Sedoheptulose 7-phosphate. Reaction R01845. No gene is listed for this step.
(11) Sedoheptulose 7-phosphate + D-Glyceraldehyde 3-phosphate <=> D-Ribose 5-phosphate + D-Xylulose 5-phosphate (R01641, EC 2.2.1.1). Catalysed by transketolase: tkt.
(12) D-Ribose 5-phosphate <=> D-Ribulose 5-phosphate (R01056, EC 5.3.1.6). Catalysed by ribose 5-phosphate isomerase B: rpiB (CARM_0748).
(13) From the product of step 11: D-Xylulose 5-phosphate => D-Ribulose 5-phosphate. D-Ribulose 5-phosphate <=> D-Xylulose 5-phosphate (R01529, EC 5.1.3.1). Catalysed by ribulose-phosphate 3-epimerase: rpe (CARM_1043).
(14) D-Ribulose 5-phosphate => D-Ribulose 1,5-bisphosphate. Reaction R01523. No gene is listed for this step.

[Further reactions]
* Oxaloacetate => (S)-Malate. (S)-Malate + NAD+ <=> Oxaloacetate + NADH + H+ (R00342, EC 1.1.1.37). Catalysed by malate dehydrogenase: mdh (CARM_0902).
* Oxaloacetate => Phosphoenolpyruvate. ATP + Oxaloacetate <=> ADP + Phosphoenolpyruvate + CO2 (R00341, EC 4.1.1.49). Catalysed by phosphoenolpyruvate carboxykinase (ATP): pckA (CARM_1223).
* (S)-Malate <=> Pyruvate + CO2. (S)-Malate + NADP+ <=> Pyruvate + CO2 + NADPH + H+ (R00216, EC 1.1.1.40). Catalysed by malate dehydrogenase (oxaloacetate-decarboxylating)(NADP+): mez (CARM_1328).

Name of this pathway: Carbon fixation in photosynthetic organisms - Campylobacter armoricus
KEGG pathway carm00710
Class: Metabolism > Energy metabolism
